Lipoteichoic acid biosynthesis in Heyndrickxia shackletonii

Class: Cell wall biogenesis. Proteins placed by automatic annotation (unreviewed entries).

Member: D-alanine--[D-alanyl-carrier protein] ligase (EC 6.2.1.54). Genes: dltA (AN964_19590, A0A0Q3WSQ6)
  holo-[D-alanyl-carrier protein] + D-alanine + ATP = D-alanyl-[D-alanyl-carrier protein] + AMP + diphosphate [RHEA:55132]
Other members. Genes: AN964_19575 (A0A0Q3TAP1), dltC (AN964_19580, A0A0Q3TC81), AN964_19585 (A0A0Q3WTL8)
